Organism: Homo sapiens
Evidence: text mining, prediction, high-throughput screens or automatic expansion of pathway diagrams; not curated as such by hand

Text-mined or predicted regulation:
GSK3B (Glycogen synthase kinase-3 beta) acts on [this gene product] [NetworKIN; PMID 17570479]
MAPK10 (Mitogen-activated protein kinase 10) acts on [this gene product] [NetworKIN; PMID 17570479]
MAPK9 (Mitogen-activated protein kinase 9) acts on [this gene product] [NetworKIN; PMID 17570479]
Transcription factors without a cited paper, each regulates transcription of [this gene product]: BMAL1, CLOCK, HIF1A, STAT2 [ReMap, DoRothEA confidence D]; CTCF, E2F1, EGR1, FOXA1, HNF4A, PRDM14, SOX2, TFAP2C [PAZAR, DoRothEA confidence D]
Phosphorylation at Ser272 by GSK3B [KEA; PMID 17570479]; MAPK10 [KEA; PMID 17570479]
Phosphorylation at Ser276 by MAPK9 [KEA; PMID 17570479]
Phosphorylation at Ser285 by MAPK9 [KEA; PMID 17570479]
Phosphorylation at Thr310 by CDK5 [Sparser; PMID 19584925]
Phosphorylation at Ser500 by GSK3B [KEA; PMID 17570479]; MAPK10 [KEA; PMID 17570479]

Target: AMPH
Identifier: P49418
Protein name: Amphiphysin